Protoporphyrin-IX biosynthesis in Streptomyces murinus

Class: Porphyrin-containing compound metabolism. Proteins placed by automatic annotation (unreviewed entries).

Sub-pathway: 5-aminolevulinate from L-glutamyl-tRNA(Glu)
Step 1 of 2: glutamyl-tRNA reductase (EC 1.2.1.70). Genes: hemA (HDA42_004317, A0A7W3RN96)
  (S)-4-amino-5-oxopentanoate + tRNA(Glu) + NADP(+) = L-glutamyl-tRNA(Glu) + NADPH + H(+) [RHEA:12344]
Step 2 of 2: glutamate-1-semialdehyde 2,1-aminomutase (EC 5.4.3.8). Genes: hemL (HDA42_004369, A0A7W3NRT2)
  (S)-4-amino-5-oxopentanoate = 5-aminolevulinate [RHEA:14265]

Sub-pathway: coproporphyrinogen-III from 5-aminolevulinate
Step 1 of 4: porphobilinogen synthase (EC 4.2.1.24). Genes: HDA42_004330 (A0A7W3RME6)
  2 5-aminolevulinate = porphobilinogen + 2 H2O + H(+) [RHEA:24064]
Step 4 of 4: uroporphyrinogen decarboxylase (EC 4.1.1.37). Genes: hemE (HDA42_005904, A0A7W3NTY8)
  uroporphyrinogen III + 4 H(+) = coproporphyrinogen III + 4 CO2 [RHEA:19865]
